Organism: Fontibacillus panacisegetis. Proteins placed by automatic annotation (unreviewed entries).

Sub-pathway: XMP from xanthine
Step 1 of 1: xanthine phosphoribosyltransferase (EC 2.4.2.22). Genes: xpt (SAMN04488542_114117, A0A1G7MYM6), xpt (SAMN04488542_12926, A0A1G7S978), xpt (FHR92_004861, A0A7W3SYA6), xpt (FHR92_002830, A0A7W3XS52)
  XMP + diphosphate = xanthine + 5-phospho-alpha-D-ribose 1-diphosphate [RHEA:10800]

Pathway: XMP biosynthesis via salvage pathway (purine metabolism) in Fontibacillus panacisegetis.
